# S100pbp
Organism: Mus musculus (translated from human by orthology)
Identifier: Q9D5K4
Protein name: S100P-binding protein

Regulation collected from pathway and interaction resources:
1. Myc (Myc proto-oncogene protein) inhibits S100pbp [SPIKE; PMID 17093053]
2. Foxp3 (Forkhead box protein P3) regulates transcription of S100pbp [HTRIdb; PMID 20554955]